Organism: Calamus simplicifolius
Source: MapMan bin assignment (PLAZA 5.0)

Genes assigned to this bin (1):
- CALSI_Maker00049225

MapMan bin: RNA biosynthesis > DNA-dependent RNA polymerase (Pol) complexes > Pol III catalytic components > subunit 2
Identifier: 15.1.3.2
Parent bin: RNA biosynthesis > DNA-dependent RNA polymerase (Pol) complexes > Pol III catalytic components
